# External stimuli response > pathogen > defense mechanisms > systemic acquired resistance (SAR) > pipecolic acid metabolism > cyclodeaminase (SARD4)

Organism: Erigeron canadensis
Source: MapMan bin assignment (PLAZA 5.0)

Genes assigned to this bin (1):
- ECA238G0507

Identifier: 26.9.3.1.5.2
Parent bin: External stimuli response > pathogen > defense mechanisms > systemic acquired resistance (SAR) > pipecolic acid metabolism
